A KEGG organism pathway
Organism: Leisingera sp. NJS204 (Prokaryotes > Bacteria > Alphaproteobacteria > Leisingera)
Derived from the reference map by orthology, which does not show that the pathway is active here.

Reactions
* 4-Hydroxy-2-oxopentanoate => Pyruvate + Acetaldehyde. Acetaldehyde + Pyruvate <=> 4-Hydroxy-2-oxopentanoate (R00750, EC 4.1.3.39). Catalysed by 4-hydroxy 2-oxovalerate aldolase: dmpG (ETW24_22845), ETW24_22180.
* Acetaldehyde => Acetyl-CoA. Acetaldehyde + CoA + NAD+ <=> Acetyl-CoA + NADH + H+ (R00228, EC 1.2.1.10). Catalysed by acetaldehyde dehydrogenase: ETW24_22850.
* 2-Hydroxymuconate <=> gamma-Oxalocrotonate (R03966, EC 5.3.2.6). Catalysed by 4-oxalocrotonate tautomerase: ETW24_21395, ETW24_01620.

Name of this pathway: Dioxin degradation - Leisingera sp. NJS204
KEGG pathway lej00621
Class: Metabolism > Xenobiotics biodegradation and metabolism
